Organism: Proteus vulgaris. Proteins placed by automatic annotation (unreviewed entries).

Member: tRNA (guanine(46)-N(7))-methyltransferase (EC 2.1.1.33). Genes: trmB (GTH24_04395, A0A6G6SF85)
  guanosine(46) in tRNA + S-adenosyl-L-methionine = N(7)-methylguanosine(46) in tRNA + S-adenosyl-L-homocysteine [RHEA:42708]

Pathway: N(7)-methylguanine-tRNA biosynthesis (trna modification) in Proteus vulgaris.
